# Integrated stress response (ISR) signaling pathway - Variovorax xiamenensis
KEGG pathway vaw04156
Organism: Variovorax xiamenensis (Prokaryotes > Bacteria > Betaproteobacteria > Variovorax)
Genes are placed on KEGG's reference pathway by orthology. The organism may not use every step.
Only part of this genome's gene assignments is listed here.
Class: Cellular Processes > Cell growth and death

Genes:
  dnaK (SFB74_22010): molecular chaperone DnaK [K04043]
  groL (SFB74_06455): chaperonin GroEL [K04077; EC 5.6.1.7]
